Organism: Methanosphaera cuniculi. Proteins placed by automatic annotation (unreviewed entries).

Other members. Genes: thyA (ASJ82_06475, A0A2A2HBP6), thyA (ASJ82_07570, A0A2A2HDZ6)

Pathway: dTTP biosynthesis (pyrimidine metabolism) in Methanosphaera cuniculi.
